A KEGG organism pathway
Organism: Macaca nemestrina (pig-tailed macaque) (Eukaryotes > Animals > Mammals > Primates)
Derived from the reference map by orthology, which does not show that the pathway is active here.

Genes
- NEU1 (105497605): sialidase-1 isoform X1 [K01186; EC 3.2.1.18]
- NEU4 (105473750): sialidase-4 isoform X1 [K12357; EC 3.2.1.18]
- NEU2 (105473899): sialidase-2 [K12357; EC 3.2.1.18]
- NEU3 (105468754): LOW QUALITY PROTEIN: sialidase-3 [K12357; EC 3.2.1.18]
- GLB1 (105470937): LOW QUALITY PROTEIN: beta-galactosidase [K12309; EC 3.2.1.23]
- HEXB (105475139): beta-hexosaminidase subunit beta [K12373; EC 3.2.1.52]
- HEXA (105487378): beta-hexosaminidase subunit alpha [K12373; EC 3.2.1.52]
- HEXD (105469346): LOW QUALITY PROTEIN: hexosaminidase D [K14459; EC 3.2.1.52]
- MAN2C1 (105490994): alpha-mannosidase 2C1 isoform X1 [K01191; EC 3.2.1.24]
- MAN2B1 (105467373): lysosomal alpha-mannosidase isoform X1 [K12311; EC 3.2.1.24]
- MAN2B2 (105483943): epididymis-specific alpha-mannosidase [K12312; EC 3.2.1.24]
- MANBA (105486341): beta-mannosidase [K01192; EC 3.2.1.25]
- ENGASE (105469255): cytosolic endo-beta-N-acetylglucosaminidase isoform X1 [K01227; EC 3.2.1.96]
- FUCA2 (105465756): plasma alpha-L-fucosidase [K01206; EC 3.2.1.51]
- FUCA1 (105494436): tissue alpha-L-fucosidase [K01206; EC 3.2.1.51]
- AGA (105466628): N(4)-(beta-N-acetylglucosaminyl)-L-asparaginase [K01444; EC 3.5.1.26]
- 105498004: LOW QUALITY PROTEIN: glucosylceramidase-like [K01201; EC 3.2.1.45]
- GBA2 (105485735): non-lysosomal glucosylceramidase isoform X1 [K17108; EC 3.2.1.45]

Name of this pathway: Other glycan degradation - Macaca nemestrina (pig-tailed macaque)
KEGG pathway mni00511
Class: Metabolism > Glycan biosynthesis and metabolism

Related pathways
- N-Glycan biosynthesis; Glycosphingolipid biosynthesis - ganglio series
